Organism: Marchantia polymorpha
Source: MapMan bin assignment (PLAZA 5.0)

Genes assigned to this bin (1):
- Mapoly0008s0189

MapMan bin: Protein biosynthesis > organelle machinery > plastidial ribosome > small ribosomal subunit proteome > component psRPS5
Identifier: 17.7.2.2.5
Parent bin: Protein biosynthesis > organelle machinery > plastidial ribosome > small ribosomal subunit proteome
